Lysine degradation in Kluyveromyces marxianus
Subsystem of ecModel (Yeast-Species-GEMs, ec_Kluyveromyces_marxianus_GEM), a genome-scale metabolic model of Kluyveromyces marxianus. It holds 19 reactions and 13 genes.

reaction | equation | compartment | EC | gene rule | PMID
aldehyde dehydrogenase (acetylaldehyde, NAD) | acetaldehyde + H2O + NAD => acetate + 2 H+ + NADH | mitochondrion | 1.2.1.5 | ALD4 | -
aldehyde dehydrogenase (acetylaldehyde, NADP) | acetaldehyde + H2O + NADP(+) => acetate + 2 H+ + NADPH | mitochondrion | 1.2.1.5 | ALD5 or ALD4 | -
aldehyde dehydrogenase (indole-3-acetaldehyde, NAD) | H2O + indol-3-ylacetaldehyde + NAD => 2 H+ + indole-3-acetate + NADH | mitochondrion | 1.2.1.5 | ALD4 | -
aldehyde dehydrogenase (indole-3-acetaldehyde, NADP) | H2O + indol-3-ylacetaldehyde + NADP(+) => 2 H+ + indole-3-acetate + NADPH | mitochondrion | 1.2.1.5 | ALD5 or ALD4 | -
Aminobutyraldehyde dehydrogenase | 4-aminobutanal + H2O + NAD => gamma-aminobutyrate + 2 H+ + NADH | mitochondrion | 1.2.1.5 | ALD4 | -
saccharopine dehydrogenase (NADP, L-glutamate forming) | H+ + L-allysine + L-glutamate + NADPH => H2O + L-saccharopine + NADP(+) | cytoplasm | 1.5.1.10 | LYS9 | -
saccharopine dehydrogenase (NAD, L-lysine forming) (No1) | H2O + L-saccharopine + NAD + 1.4775e-05 prot_W0T9U4 => 2-oxoglutarate + H+ + L-lysine + NADH | cytoplasm | - | LYS1 | -
aldehyde dehydrogenase (acetaldehyde, NADP) | acetaldehyde + H2O + NADP(+) => acetate + 2 H+ + NADPH | cytoplasm | 1.2.1.4 | ALD6 | -
aldehyde dehydrogenase (indole-3-acetaldehyde, NADP) | H2O + indol-3-ylacetaldehyde + NADP(+) => 2 H+ + indole-3-acetate + NADPH | cytoplasm | 1.2.1.4 | ALD6 | -
succinate-semialdehyde dehydrogenase (NADP) (No1) | H2O + NADP(+) + succinic semialdehyde + 1.2291e-05 prot_W0TF38 => 2 H+ + NADPH + succinate | cytoplasm | - | UGA2 | -
acetyl-CoA C-acetyltransferase | 2 acetyl-CoA => acetoacetyl-CoA + CoA | cytoplasm | 2.3.1.9 | ERG10 | -
acetyl-CoA C-acetyltransferase (reversible) | acetoacetyl-CoA + CoA => 2 acetyl-CoA | cytoplasm | 2.3.1.9 | ERG10 | -
acetyl-CoA C-acetyltransferase | 2 acetyl-CoA => acetoacetyl-CoA + CoA | mitochondrion | 2.3.1.9 | ERG10 | -
acetyl-CoA C-acetyltransferase (reversible) | acetoacetyl-CoA + CoA => 2 acetyl-CoA | mitochondrion | 2.3.1.9 | ERG10 | -
glycine-cleavage complex (lipoamide) (arm) | dihydrolipoamide + NAD => pmet_r_0505 | mitochondrion | - | (GCV3 and GCV1 and LPD1 and GCV2) or (KGD2 and LPD1 and KGD1) | -
glycine-cleavage complex (lipoamide) (No1) | 3.0899e-07 prot_W0TBW1 [cytoplasm] + 3.0899e-07 prot_W0TCR3 [cytoplasm] + 3.0899e-07 prot_W0TD64 [cytoplasm] + 3.0899e-07 prot_W0TFW6 [cytoplasm] + pmet_r_0505 [mitochondrion] => H+ [mitochondrion] + lipoamide [mitochondrion] + NADH [mitochondrion] | several | - | GCV3 and GCV1 and LPD1 and GCV2 | -
oxoglutarate dehydrogenase (lipoamide) (No1) | 2-oxoglutarate [mitochondrion] + H+ [mitochondrion] + lipoamide [mitochondrion] + 4.2801e-07 prot_W0TFW6 [cytoplasm] + 4.2801e-07 prot_W0TBX1 [cytoplasm] + 4.2801e-07 prot_W0TDY2 [cytoplasm] => CO2 [mitochondrion] + S(8)-succinyldihydrolipoamide [mitochondrion] | several | - | KGD2 and LPD1 and KGD1 | -
oxoglutarate dehydrogenase (dihydrolipoamide S-succinyltransferase) (No1) | CoA [mitochondrion] + S(8)-succinyldihydrolipoamide [mitochondrion] + 3.0899e-07 prot_W0TFW6 [cytoplasm] + 3.0899e-07 prot_W0TBX1 [cytoplasm] + 3.0899e-07 prot_W0TDY2 [cytoplasm] => dihydrolipoamide [mitochondrion] + succinyl-CoA [mitochondrion] | several | - | KGD2 and LPD1 and KGD1 | -
glycine-cleavage complex (lipoamide) (No2) | 3.0899e-07 prot_W0TFW6 [cytoplasm] + pmet_r_0505 [mitochondrion] + 3.0899e-07 prot_W0TBX1 [cytoplasm] + 3.0899e-07 prot_W0TDY2 [cytoplasm] => H+ [mitochondrion] + lipoamide [mitochondrion] + NADH [mitochondrion] | several | - | KGD2 and LPD1 and KGD1 | -

Genes: ERG10, ALD6, ALD4, ALD5, LYS9, GCV3, GCV1, LPD1, GCV2, KGD2, KGD1, LYS1, UGA2